Myo-inositol biosynthesis in Imshaugia aleurites

Class: Polyol metabolism. Proteins placed by automatic annotation (unreviewed entries).

Sub-pathway: myo-inositol from D-glucose 6-phosphate
Step 1 of 2: inositol-3-phosphate synthase (EC 5.5.1.4). Genes: INO1 (IMSHALPRED_004303, A0A8H3F5L9)
  D-glucose 6-phosphate = 1D-myo-inositol 3-phosphate [RHEA:10716]
Step 2 of 2: inositol-phosphate phosphatase (EC 3.1.3.25). Genes: IMSHALPRED_005186 (A0A8H3IHW9)
  a myo-inositol phosphate + H2O = myo-inositol + phosphate [RHEA:24056]
